N-acetylneuraminate degradation in Streptomyces lydicus

Class: Amino-sugar metabolism. Proteins placed by automatic annotation (unreviewed entries).

Sub-pathway: D-fructose 6-phosphate from N-acetylneuraminate
Step 5 of 5: glucosamine-6-phosphate deaminase (EC 3.5.99.6). Genes: nagB (SL103_29625, A0A1D7VSW7)
  alpha-D-glucosamine 6-phosphate + H2O = beta-D-fructose 6-phosphate + NH4(+) [RHEA:12172]
